(R)-mevalonate biosynthesis in Rhizopogon vesiculosus

Class: Metabolic intermediate biosynthesis. Proteins placed by automatic annotation (unreviewed entries).

Sub-pathway: (R)-mevalonate from acetyl-CoA
Step 3 of 3: hydroxymethylglutaryl-CoA reductase (NADPH) (EC 1.1.1.34). Genes: AZE42_09668 (A0A1J8Q2S1)
  (R)-mevalonate + 2 NADP(+) + CoA = (3S)-3-hydroxy-3-methylglutaryl-CoA + 2 NADPH + 2 H(+) [RHEA:15989]
